Organism: Rhynochetos jubatus. Proteins placed by automatic annotation (unreviewed entries).

Member: tRNA carboxymethyluridine synthase (EC 2.3.1.311). Genes: Elp3 (RHYJUB_R02493, A0A7K6SDR4)
  uridine(34) in tRNA + acetyl-CoA + S-adenosyl-L-methionine + H2O = 5-(carboxymethyl)uridine(34) in tRNA + 5'-deoxyadenosine + L-methionine + CoA + 2 H(+) [RHEA:61020]
Other members. Genes: Elp6 (RHYJUB_R02644, A0A7K6RNJ3), Elp4 (RHYJUB_R06429, A0A7K6S311), Urm1 (RHYJUB_R09353, A0A7K6S7V8)

Pathway: 5-methoxycarbonylmethyl-2-thiouridine-tRNA biosynthesis (trna modification) in Rhynochetos jubatus.
